Polyketide sugar unit biosynthesis - Gimesia aquarii
KEGG pathway gaw00523
Organism: Gimesia aquarii (Prokaryotes > Bacteria > Planctomycetota > Gimesia)
The steps and any description are KEGG's general ones. This genome's genes are matched to them by orthology.
Only part of this genome's gene assignments is listed here.
Class: Metabolism > Metabolism of terpenoids and polyketides

dTDP-L-Rha biosynthesis, Glc-1P => dTDP-L-Rha (module M00793, complete in this genome)
Step 1: D-Glucose 1-phosphate => dTDP-glucose. dTTP + D-Glucose 1-phosphate <=> Diphosphate + dTDP-glucose (R02328, EC 2.7.7.24). Catalysed by glucose-1-phosphate thymidylyltransferase: rmlA1 (V144x_10980).
Step 2: dTDP-glucose => dTDP-4-oxo-6-deoxy-D-glucose. dTDP-glucose <=> dTDP-4-oxo-6-deoxy-D-glucose + H2O (R06513, EC 4.2.1.46). Catalysed by dTDP-glucose 4,6-dehydratase: rffG (V144x_33950).
Step 3: dTDP-4-oxo-6-deoxy-D-glucose <=> dTDP-4-dehydro-beta-L-rhamnose (R06514, EC 5.1.3.13). Catalysed by dTDP-4-dehydrorhamnose 3,5-epimerase: rmlC (V144x_23650).
Step 4: dTDP-4-dehydro-beta-L-rhamnose => dTDP-L-rhamnose. Reaction R02777.

Modules complete in this genome
  dTDP-L-Rha biosynthesis, Glc-1P => dTDP-L-Rha (M00793)
